D-alanine biosynthesis in Leucobacter triazinivorans

Class: Amino-acid biosynthesis. Proteins placed by automatic annotation (unreviewed entries).

Sub-pathway: D-alanine from L-alanine
Step 1 of 1: alanine racemase (EC 5.1.1.1). Genes: alr (EVS81_03790, A0A4P6KCI8)
  L-alanine = D-alanine [RHEA:20249]
